Organism: Triticum turgidum
Source: MapMan bin assignment (PLAZA 5.0)

Genes assigned to this bin (3):
- TRITD1Av1G111900
- TRITD1Bv1G112470
- TRITD5Av1G257300

MapMan bin: Coenzyme metabolism > tetrahydrofolate metabolism > folyl-polyglutamate synthetase
Identifier: 7.5.6
Parent bin: Coenzyme metabolism > tetrahydrofolate metabolism
